Organism: Brassica napus
Source: MapMan bin assignment (PLAZA 5.0)

Subgroup 1 (6):
A03p16690, A08p35720, A10p05750, C03p19650, C05p05270, C08p02950

Subgroup 2 (8):
A02p03820, A03p08020, A03p57920, A09p25780, C02p08630, C03p09280, C07p56040, C09p32660

Subgroup 3 (2):
A10p28040, C09p68240

MapMan bin: Cellular respiration > oxidative phosphorylation > alternative NAD(P)H dehydrogenase activities > type-II NAD(P)H dehydrogenase activities
Identifier: 2.4.2.1
Parent bin: Cellular respiration > oxidative phosphorylation > alternative NAD(P)H dehydrogenase activities
Child terms with annotated genes: Cellular respiration > oxidative phosphorylation > alternative NAD(P)H dehydrogenase activities > type-II NAD(P)H dehydrogenase activities > NAD(P)H dehydrogenase (NDA) (6); Cellular respiration > oxidative phosphorylation > alternative NAD(P)H dehydrogenase activities > type-II NAD(P)H dehydrogenase activities > NAD(P)H dehydrogenase (NDB) (8); Cellular respiration > oxidative phosphorylation > alternative NAD(P)H dehydrogenase activities > type-II NAD(P)H dehydrogenase activities > NAD(P)H dehydrogenase (NDC) (2)
